Purine metabolism in Aquamicrobium defluvii W13Z1
Subsystem of EMBL GEMs Aquamicrobium defluvii W13Z1, a genome-scale metabolic model of Aquamicrobium defluvii W13Z1. It holds 3 reactions and 1 gene.
The model file names no subsystems; reactions are grouped by the subsystem or pathway that their identifiers have in BiGG, VMH, KEGG or MetaCyc, so a group may be only a fragment of its pathway.

- Allantoin [extracellular space] + H+ [extracellular space] ⇌ Allantoin [cytosol] + H+ [cytosol]. Allantoin transport in via proton symport, encoded by WP_035032137.1.
- ATP + Deoxyadenosine → ADP + DAMP + H+ in the cytosol. Deoxyadenosine kinase (EC 2.7.1.76), no gene assigned.
- ATP + Deoxyguanosine → ADP + DGMP + H+ in the cytosol. Deoxyguanosine kinase (EC 2.7.1.113, 2.7.1.145, 2.7.1.74), no gene assigned.